IMP biosynthesis via salvage pathway in Mesonia hippocampi

Class: Purine metabolism. Proteins placed by automatic annotation (unreviewed entries).

Sub-pathway: IMP from hypoxanthine
Step 1 of 1: hypoxanthine phosphoribosyltransferase (EC 2.4.2.8). Genes: GGR32_001215 (A0A840EXZ1)
  IMP + diphosphate = hypoxanthine + 5-phospho-alpha-D-ribose 1-diphosphate [RHEA:17973]
  GMP + diphosphate = guanine + 5-phospho-alpha-D-ribose 1-diphosphate [RHEA:25424]
